Pathway: Amino sugar and nucleotide sugar metabolism - Ovis aries (sheep)
KEGG pathway oas00520
Organism: Ovis aries (sheep) (Eukaryotes > Animals > Mammals > Artiodactyla)
Derived from the reference map by orthology, which does not show that the pathway is active here.
Class: Metabolism > Glycan biosynthesis and metabolism

UDP-GlcNAc biosynthesis, eukaryotes, Fru-6P => UDP-GlcNAc (module M00892, complete in this genome):
1) D-Fructose 6-phosphate => D-Glucosamine 6-phosphate. L-Glutamine + D-Fructose 6-phosphate <=> L-Glutamate + D-Glucosamine 6-phosphate (R00768, EC 2.6.1.16). Catalysed by glutamine---fructose-6-phosphate transaminase (isomerizing): GFPT1 (101116643), GFPT2 (101120570).
2) D-Glucosamine 6-phosphate => N-Acetyl-D-glucosamine 6-phosphate. Acetyl-CoA + D-Glucosamine 6-phosphate <=> CoA + N-Acetyl-D-glucosamine 6-phosphate (R02058, EC 2.3.1.4). Catalysed by glucosamine-phosphate N-acetyltransferase: GNPNAT1 (101115460).
3) N-Acetyl-D-glucosamine 6-phosphate <=> N-Acetyl-alpha-D-glucosamine 1-phosphate (R08193, EC 5.4.2.3). Catalysed by phosphoacetylglucosamine mutase: PGM3 (101115283).
4) N-Acetyl-alpha-D-glucosamine 1-phosphate => UDP-N-acetyl-alpha-D-glucosamine. UTP + N-Acetyl-alpha-D-glucosamine 1-phosphate <=> Diphosphate + UDP-N-acetyl-alpha-D-glucosamine (R00416, EC 2.7.7.23). Catalysed by UDP-N-acetylglucosamine/UDP-N-acetylgalactosamine diphosphorylase: UAP1 (101109315), UAP1L1 (105606002).

UDP-Glc biosynthesis, Glc => UDP-Glc (module M00549, complete in this genome):
1) alpha-D-Glucose => alpha-D-Glucose 6-phosphate. ATP + alpha-D-Glucose <=> ADP + alpha-D-Glucose 6-phosphate (R01786, EC 2.7.1.1, 2.7.1.2). Catalysed by hexokinase: HK1 (100036759), HK2 (101107690), HKDC1 (101107841), HK3 (101119209); glucokinase: GCK (101117412).
2) alpha-D-Glucose 6-phosphate <=> D-Glucose 1-phosphate. D-Glucose 1-phosphate <=> alpha-D-Glucose 6-phosphate (R00959, EC 5.4.2.2). Catalysed by phosphoglucomutase: PGM1 (101109225); phosphoglucomutase / phosphopentomutase: PGM2 (101111285).
3) D-Glucose 1-phosphate <=> UDP-glucose. UTP + D-Glucose 1-phosphate <=> Diphosphate + UDP-glucose (R00289, EC 2.7.7.9). Catalysed by UTP--glucose-1-phosphate uridylyltransferase: UGP2 (101115777).

GDP-Man biosynthesis, Man => GDP-Man (module M01015, complete in this genome):
1) D-Mannose => D-Mannose 6-phosphate. ATP + D-Mannose <=> ADP + D-Mannose 6-phosphate (R01326, EC 2.7.1.1). Catalysed by hexokinase: HK1, HK2, HKDC1, HK3.
2) D-Mannose 6-phosphate <=> D-Mannose 1-phosphate (R01818, EC 5.4.2.8). Catalysed by phosphomannomutase: PMM1 (101103393), PMM2 (101105711).
3) D-Mannose 1-phosphate <=> GDP-mannose. GTP + D-Mannose 1-phosphate <=> Diphosphate + GDP-mannose (R00885, EC 2.7.7.13). Catalysed by mannose-1-phosphate guanylyltransferase: GMPPB (101102764), GMPPA (101117823).

UDP-Gal biosynthesis, Gal => UDP-Gal (module M00554, complete in this genome):
1) alpha-D-Galactose => alpha-D-Galactose 1-phosphate. ATP + alpha-D-Galactose <=> ADP + alpha-D-Galactose 1-phosphate (R01092, EC 2.7.1.6). Catalysed by galactokinase: GALK1 (101119657).
2) alpha-D-Galactose 1-phosphate <=> UDP-alpha-D-galactose. UDP-glucose + alpha-D-Galactose 1-phosphate <=> D-Glucose 1-phosphate + UDP-alpha-D-galactose (R00955, EC 2.7.7.12). Catalysed by UDPglucose--hexose-1-phosphate uridylyltransferase: GALT (101120986).

GDP-L-Fuc biosynthesis, L-Fuc => GDP-L-Fuc (module M01001, complete in this genome):
1) L-Fucose => L-Fucose 1-phosphate. ATP + L-Fucose <=> ADP + L-Fucose 1-phosphate (R03161, EC 2.7.1.52). Catalysed by fucokinase: FCSK (101114636).
2) L-Fucose 1-phosphate <=> GDP-L-fucose. GTP + L-Fucose 1-phosphate <=> Diphosphate + GDP-L-fucose (R01951, EC 2.7.7.30). Catalysed by fucose-1-phosphate guanylyltransferase: FPGT (105601872).

UDP-Xyl/L-Ara biosynthesis, UDP-Glc => UDP-Xyl => UDP-L-Ala (module M00997, partly present):
1) UDP-glucose => UDP-glucuronate. UDP-glucose + H2O + 2 NAD+ <=> UDP-glucuronate + 2 NADH + 2 H+ (R00286, EC 1.1.1.22). Catalysed by UDPglucose 6-dehydrogenase: UGDH (101114271).
2) UDP-glucuronate => UDP-D-xylose. UDP-glucuronate <=> UDP-D-xylose + CO2 (R01384, EC 4.1.1.35). Catalysed by UDP-glucuronate decarboxylase: UXS1 (101107778).
3) UDP-D-xylose <=> UDP-L-arabinose. Reaction R01473. No gene is listed for this step.

Further reactions:
N-Acetyl-alpha-D-galactosamine 1-phosphate <=> UDP-N-acetyl-D-galactosamine. UTP + N-Acetyl-alpha-D-galactosamine 1-phosphate <=> Diphosphate + UDP-N-acetyl-D-galactosamine (R10183, EC 2.7.7.83). Catalysed by UDP-N-acetylglucosamine/UDP-N-acetylgalactosamine diphosphorylase: UAP1, UAP1L1.
N-Acetyl-D-glucosamine => N-Acetyl-D-glucosamine 6-phosphate. ATP + N-Acetyl-D-glucosamine <=> ADP + N-Acetyl-D-glucosamine 6-phosphate (R01201, EC 2.7.1.59). Catalysed by N-acetylglucosamine kinase: NAGK (101102893).
D-Fructose 6-phosphate <=> D-Mannose 6-phosphate. D-Mannose 6-phosphate <=> D-Fructose 6-phosphate (R00772, EC 5.3.1.8). Catalysed by mannose-6-phosphate isomerase: MPI (101107901).
UDP-glucose <=> UDP-alpha-D-galactose (R00291, EC 5.1.3.2). Catalysed by UDP-glucose 4-epimerase: GALE (101120144).
D-Glucosamine 6-phosphate => D-Fructose 6-phosphate. D-Glucosamine 6-phosphate + H2O <=> D-Fructose 6-phosphate + Ammonia (R00765, EC 3.5.99.6). Catalysed by glucosamine-6-phosphate deaminase: GNPDA1 (101108912), GNPDA2 (101120577).
Chitin => N-Acetyl-D-glucosamine. Chitin + H2O <=> N-Acetyl-D-glucosamine + Chitin (R01206, EC 3.2.1.14). Catalysed by chitinase: CHIA (100049063), 105613350.
N-Acetyl-D-glucosamine <=> N-Acetyl-D-mannosamine (R01207, EC 5.1.3.8). Catalysed by N-acylglucosamine 2-epimerase: RENBP (101107767).
N-Acetyl-D-mannosamine => N-Acetyl-D-mannosamine 6-phosphate. ATP + N-Acetyl-D-mannosamine <=> ADP + N-Acetyl-D-mannosamine 6-phosphate (R02705, EC 2.7.1.60). Catalysed by bifunctional UDP-N-acetylglucosamine 2-epimerase / N-acetylmannosamine kinase: GNE (101110735).
N-Acetyl-D-glucosamine 6-phosphate => D-Glucosamine 6-phosphate. N-Acetyl-D-glucosamine 6-phosphate + H2O <=> D-Glucosamine 6-phosphate + Acetate (R02059, EC 3.5.1.25). Catalysed by N-acetylglucosamine-6-phosphate deacetylase: AMDHD2 (101116953).
D-Glucosamine => D-Glucosamine 6-phosphate. ATP + D-Glucosamine <=> ADP + D-Glucosamine 6-phosphate (R01961, EC 2.7.1.1). Catalysed by hexokinase: HK1, HK2, HKDC1, HK3.
Chitin => Chitobiose. Chitin + H2O <=> Chitobiose + Chitin (R02334, EC 3.2.1.14). Catalysed by chitinase: CHIA, 105613350.
Chitobiose => N-Acetyl-D-glucosamine. Chitobiose + H2O <=> 2 N-Acetyl-D-glucosamine (R00022, EC 3.2.1.52). Catalysed by hexosaminidase: HEXA (100145856), HEXB (101111906), 101112162.
alpha-D-Glucose 6-phosphate <=> beta-D-Fructose 6-phosphate (R02740, EC 5.3.1.9). Catalysed by glucose-6-phosphate isomerase: GPI (101112413).
alpha-D-Glucose 6-phosphate <=> D-Fructose 6-phosphate (R13199, EC 5.3.1.9). Catalysed by glucose-6-phosphate isomerase: GPI.
D-Fructose => D-Fructose 6-phosphate. ATP + D-Fructose <=> ADP + D-Fructose 6-phosphate (R00760, EC 2.7.1.1). Catalysed by hexokinase: HK1, HK2, HKDC1, HK3.
N-Acetyl-D-galactosamine => N-Acetyl-alpha-D-galactosamine 1-phosphate. N-Acetyl-D-galactosamine + ATP <=> N-Acetyl-alpha-D-galactosamine 1-phosphate + ADP (R08967, EC 2.7.1.157). Catalysed by N-acetylgalactosamine kinase: GALK2 (101108754).

Modules complete in this genome:
UDP-Glc biosynthesis, Glc => UDP-Glc (M00549)
UDP-Gal biosynthesis, Gal => UDP-Gal (M00554)
UDP-GlcNAc biosynthesis, eukaryotes, Fru-6P => UDP-GlcNAc (M00892)
UDP-GlcNAc biosynthesis, GlcNAc => UDP-GlcNAc (M01003)
GDP-Man biosynthesis, Man => GDP-Man (M01015)
GDP-L-Fuc biosynthesis, L-Fuc => GDP-L-Fuc (M01001)
GDP-Man biosynthesis, Fru-6P => GDP-Man (M01000)
